One subsystem of KBase model GCF_001750785.1, a genome-scale metabolic model of Streptomyces rubrolavendulae: 24 reactions and 32 genes.
The model file names no subsystems; reactions are grouped by the subsystem or pathway that their identifiers have in BiGG, VMH, KEGG or MetaCyc, so a group may be only a fragment of its pathway.

1. (2S,3S)-3-hydroxy-2-methylbutanoyl-CoA:NAD+ oxidoreductase, EC 1.1.1.178, 1.1.1.35
   NAD + 2-methyl-3-hydroxy-butyryl-CoA <=> NADH + H+ + 2-Methylacetoacetyl-CoA  (cytosol)
   Genes: A4G23_RS04085 and A4G23_RS19615 and A4G23_RS24750 and A4G23_RS22910 and A4G23_RS24300

2. acetyl-CoA:propanoyl-CoA 2-C-acetyltransferase, EC 2.3.1.16, 2.3.1.9
   Acetyl-CoA + Propionyl-CoA <=> CoA + 2-Methylacetoacetyl-CoA  (cytosol)
   Genes: A4G23_RS19685 and A4G23_RS25910 and A4G23_RS10310 and A4G23_RS24745 and A4G23_RS22915

3. 2-methylpropanoyl-CoA:enzyme N6-(dihydrolipoyl)lysine S-(2-methylpropanoyl)transferase, EC 2.3.1.168
   Dihydrolipoamide + Isobutyryl-CoA <=> CoA + S-(2-Methylpropionyl)-dihydrolipoamide  (cytosol)
   Genes: A4G23_RS13230 and A4G23_RS06695 and A4G23_RS13155

4. rxn07431, EC 1.2.4.4
   Lipoamide + 2-Methyl-1-hydroxypropyl-TPP <=> TPP + S-(2-Methylpropionyl)-dihydrolipoamide  (cytosol)
   Genes: A4G23_RS13240 and A4G23_RS13235

5. rxn07434, EC 1.2.4.4
   TPP + H+ + 3MOP => CO2 + 2-Methyl-1-hydroxybutyl-TPP  (cytosol)
   Genes: A4G23_RS13240 and A4G23_RS13235

6. rxn07435, EC 1.2.4.4
   Lipoamide + 2-Methyl-1-hydroxybutyl-TPP <=> TPP + S-(2-Methylbutanoyl)-dihydrolipoamide-E  (cytosol)
   Genes: A4G23_RS13240 and A4G23_RS13235

7. rxn07433, EC 1.2.4.4
   Lipoamide + 3-Methyl-1-hydroxybutyl-TPP <=> TPP + S-(3-Methylbutanoyl)-dihydrolipoamide-E  (cytosol)
   Genes: A4G23_RS13240 and A4G23_RS13235

8. rxn07430, EC 1.2.4.4
   TPP + H+ + 3-Methyl-2-oxobutanoate => CO2 + 2-Methyl-1-hydroxypropyl-TPP  (cytosol)
   Genes: A4G23_RS13240 and A4G23_RS13235

9. rxn07432, EC 1.2.4.4
   TPP + H+ + 4MOP => CO2 + 3-Methyl-1-hydroxybutyl-TPP  (cytosol)
   Genes: A4G23_RS13240 and A4G23_RS13235

10. 3-methylbutanoyl-CoA:enzyme N6-(dihydrolipoyl)lysine S-(3-methylbutanoyl)transferase, EC 2.3.1.168
   Dihydrolipoamide + Isovaleryl-CoA <=> CoA + S-(3-Methylbutanoyl)-dihydrolipoamide-E  (cytosol)
   Genes: A4G23_RS13230 and A4G23_RS06695 and A4G23_RS13155

11. (S)-2-methylbutanoyl-CoA:enzyme N6-(dihydrolipoyl)lysine S-(2-methylbutanoyl)transferase, EC 2.3.1.168
   Dihydrolipoamide + 2-Methylbutyryl-CoA <=> CoA + S-(2-Methylbutanoyl)-dihydrolipoamide-E  (cytosol)
   Genes: A4G23_RS13230 and A4G23_RS06695 and A4G23_RS13155

12. (S)-3-Hydroxy-3-methylglutaryl-CoA hydro-lyase (trans-3-methylglutaconyl-CoA-forming), EC 4.2.1.18
   HMG-CoA <=> H2O + 3-Methylglutaconyl-CoA  (cytosol)
   Genes: A4G23_RS17865 and A4G23_RS11565

13. 3-Methylcrotonoyl-CoA:carbon-dioxide ligase (ADP-forming), EC 6.4.1.4
   ATP + H2CO3 + Dimethylacryloyl-CoA <=> ADP + Phosphate + H+ + 3-Methylglutaconyl-CoA  (cytosol)
   Genes: A4G23_RS08970 or (A4G23_RS11550 and A4G23_RS08965)

14. L-Isoleucine:2-oxoglutarate aminotransferase, EC 2.6.1.42
   2-Oxoglutarate + L-Isoleucine <=> L-Glutamate + 3MOP  (cytosol)
   Genes: A4G23_RS20170 and A4G23_RS26790

15. L-Valine:2-oxoglutarate aminotransferase, EC 2.6.1.42, 2.6.1.6
   2-Oxoglutarate + L-Valine <=> L-Glutamate + 3-Methyl-2-oxobutanoate  (cytosol)
   Genes: A4G23_RS20170 and A4G23_RS26790

16. L-Leucine:2-oxoglutarate aminotransferase, EC 2.6.1.42, 2.6.1.6, 2.6.1.67
   2-Oxoglutarate + L-Leucine <=> L-Glutamate + 4MOP  (cytosol)
   Genes: A4G23_RS20170 and A4G23_RS26790

17. L-leucine:NAD+ oxidoreductase(deaminating), EC 1.4.1.9
   H2O + NAD + L-Leucine <=> NADH + NH3 + H+ + 4MOP  (cytosol)
   Genes: A4G23_RS12865

18. L-Valine:NAD+ oxidoreductase(deaminating), EC 1.4.1.-, 1.4.1.23, 1.4.1.9
   H2O + NAD + L-Valine <=> NADH + NH3 + H+ + 3-Methyl-2-oxobutanoate  (cytosol)
   Genes: A4G23_RS12865

19. (S)-3-Hydroxyisobutyryl-CoA hydro-lyase, EC 4.2.1.17
   H2O + Methacrylyl-CoA <=> (S)-3-Hydroxyisobutyryl-CoA  (cytosol)
   Genes: A4G23_RS05245 and A4G23_RS24825 and A4G23_RS22910 and A4G23_RS19890 and A4G23_RS18545

20. (2S,3S)-3-Hydroxy-2-methylbutanoyl-CoA hydro-liase, EC 4.2.1.17
   2-methyl-3-hydroxy-butyryl-CoA <=> H2O + Tiglyl-CoA  (cytosol)
   Genes: (A4G23_RS05245 and A4G23_RS24825 and A4G23_RS22910 and A4G23_RS19890 and A4G23_RS18545) or A4G23_RS24750

21. Methylmalonyl-CoA epimerase, EC 5.1.99.1
   L-methylmalonyl-CoA <=> D-methylmalonyl-CoA  (cytosol)
   Genes: A4G23_RS19680

22. 3-Methylbutanoyl-CoA:(acceptor) 2,3-oxidoreductase, EC 1.3.8.4, 1.3.99.10, 1.3.99.3
   FADH2 + Dimethylacryloyl-CoA => FAD + H+ + Isovaleryl-CoA  (cytosol)
   Genes: A4G23_RS08980

23. L-Alanine:3-oxopropanoate aminotransferase, EC 2.6.1.18
   L-Alanine + 3-Oxo-2-methylpropanoate <=> Pyruvate + L-3-Amino-isobutyrate  (cytosol)
   Genes: A4G23_RS20645

24. (R)-Methylmalonyl-CoA CoA-carbonylmutase, EC 5.4.99.2
   L-methylmalonyl-CoA <=> Succinyl-CoA  (cytosol)
   Genes: A4G23_RS17520 and A4G23_RS19740

Genes: A4G23_RS13240, A4G23_RS13235, A4G23_RS04085, A4G23_RS19615, A4G23_RS24750, A4G23_RS22910, A4G23_RS24300, A4G23_RS13230, A4G23_RS06695, A4G23_RS13155, A4G23_RS17865, A4G23_RS11565, A4G23_RS20170, A4G23_RS26790, A4G23_RS12865, A4G23_RS05245, A4G23_RS24825, A4G23_RS19890, A4G23_RS18545, A4G23_RS19680, A4G23_RS08980, A4G23_RS20645, A4G23_RS17520, A4G23_RS19740, A4G23_RS08970, A4G23_RS11550, A4G23_RS08965, A4G23_RS19685, A4G23_RS25910, A4G23_RS10310, A4G23_RS24745, A4G23_RS22915

Subsystem: Valine, leucine and isoleucine degradation